Organism: Amborella trichopoda
Source: MapMan bin assignment (PLAZA 5.0)

Receptor protein (1):
ATR0487G023

Transducer (2):
ATR0083G046 ATR0564G123

Substrate adaptor of SCF ubiquitin ligase (4):
ATR0205G008, ATR0624G102, ATR0626G411, ATR1101G053

MapMan bin: Phytohormone action > gibberellin > perception and signal transduction
Identifier: 11.6.2
Parent bin: Phytohormone action > gibberellin
Child terms with annotated genes: Phytohormone action > gibberellin > perception and signal transduction > receptor protein (GID1) (1); Phytohormone action > gibberellin > perception and signal transduction > signal transducer (DELLA) (2); Phytohormone action > gibberellin > perception and signal transduction > substrate adaptor of SCF ubiquitin ligase (SLY) (4)
